Organism: Rickettsia sibirica 246. Proteins placed by automatic annotation (unreviewed entries).

Member: 6-carboxytetrahydropterin synthase (EC 4.1.2.50). Genes: rsib_orf479 (Q7PAX3)
  7,8-dihydroneopterin 3'-triphosphate + H2O = 6-carboxy-5,6,7,8-tetrahydropterin + triphosphate + acetaldehyde + 2 H(+) [RHEA:27966]
Member: 7-carboxy-7-deazaguanine synthase (EC 4.3.99.3). Genes: queE (rsib_orf1164, Q7P969)
  6-carboxy-5,6,7,8-tetrahydropterin + H(+) = 7-carboxy-7-carbaguanine + NH4(+) [RHEA:27974]
Member: 7-cyano-7-deazaguanine synthase (EC 6.3.4.20). Genes: queC (rsib_orf1028, Q7P9I9)
  7-carboxy-7-carbaguanine + NH4(+) + 2 ATP = 7-cyano-7-carbaguanine + 2 AMP + 2 diphosphate + 2 H(+) [RHEA:27982]

Pathway: 7-cyano-7-deazaguanine biosynthesis (purine metabolism) in Rickettsia sibirica 246.
